Pathway: Ubiquinone and other terpenoid-quinone biosynthesis - Prevotella multiformis
KEGG pathway pmuf00130
Organism: Prevotella multiformis (Prokaryotes > Bacteria > Bacteroidota > Prevotella)
Derived from the reference map by orthology, which does not show that the pathway is active here.
Only part of this genome's gene assignments is listed here.
Class: Metabolism > Metabolism of cofactors and vitamins

## Menaquinone biosynthesis, chorismate (+ polyprenyl-PP) => menaquinol (module M00116, partly present)
Step 1: Chorismate <=> Isochorismate (R01717, EC 5.4.4.2). Catalysed by isochorismate synthase: J4864_09245.
Step 2: Isochorismate => 2-Succinyl-5-enolpyruvyl-6-hydroxy-3-cyclohexene-1-carboxylate. Isochorismate + 2-Oxoglutarate <=> 2-Succinyl-5-enolpyruvyl-6-hydroxy-3-cyclohexene-1-carboxylate + CO2 (R08165, EC 2.2.1.9). Catalysed by 2-succinyl-5-enolpyruvyl-6-hydroxy-3-cyclohexene-1-carboxylate synthase: menD (J4864_09250).
Step 3: 2-Succinyl-5-enolpyruvyl-6-hydroxy-3-cyclohexene-1-carboxylate => (1R,6R)-6-Hydroxy-2-succinylcyclohexa-2,4-diene-1-carboxylate. Reaction R08166.
Step 4: (1R,6R)-6-Hydroxy-2-succinylcyclohexa-2,4-diene-1-carboxylate => 2-Succinylbenzoate. Reaction R04031.
Step 5: 2-Succinylbenzoate => 2-Succinylbenzoyl-CoA. ATP + 2-Succinylbenzoate + CoA <=> AMP + Diphosphate + 2-Succinylbenzoyl-CoA (R04030, EC 6.2.1.26). Catalysed by o-succinylbenzoate---CoA ligase: J4864_09585.
Step 6: 2-Succinylbenzoyl-CoA <=> 1,4-Dihydroxy-2-naphthoyl-CoA. 2-Succinylbenzoyl-CoA <=> 1,4-Dihydroxy-2-naphthoyl-CoA + H2O (R07263, EC 4.1.3.36). Catalysed by naphthoate synthase: menB (J4864_09255).
Step 7: 1,4-Dihydroxy-2-naphthoyl-CoA => 1,4-Dihydroxy-2-naphthoate. Reaction R07262.
Step 8: 1,4-Dihydroxy-2-naphthoate + all-trans-Polyprenyl diphosphate => Demethylmenaquinol. all-trans-Polyprenyl diphosphate + 1,4-Dihydroxy-2-naphthoate <=> Demethylmenaquinol + Diphosphate + CO2 (R10757, EC 2.5.1.74). Catalysed by 1,4-dihydroxy-2-naphthoate polyprenyltransferase: menA (J4864_10010).
Step 9: Demethylmenaquinol => Menaquinol. Demethylmenaquinol + S-Adenosyl-L-methionine <=> Menaquinol + S-Adenosyl-L-homocysteine (R09736, EC 2.1.1.163). Catalysed by demethylmenaquinone methyltransferase / 2-methoxy-6-polyprenyl-1,4-benzoquinol methylase: ubiE (J4864_08015).

## Further reactions
  2-Methoxy-6-all-trans-polyprenyl-1,4-benzoquinol => 5-Methoxy-2-methyl-3-(all-trans-polyprenyl)benzene-1,4-diol. S-Adenosyl-L-methionine + 2-Methoxy-6-all-trans-polyprenyl-1,4-benzoquinol <=> S-Adenosyl-L-homocysteine + 5-Methoxy-2-methyl-3-(all-trans-polyprenyl)benzene-1,4-diol (R09737, EC 2.1.1.201). Catalysed by demethylmenaquinone methyltransferase / 2-methoxy-6-polyprenyl-1,4-benzoquinol methylase: ubiE.
  2-Polyprenyl-6-methoxy-1,4-benzoquinone + S-Adenosyl-L-methionine <=> 2-Polyprenyl-3-methyl-6-methoxy-1,4-benzoquinone + S-Adenosyl-L-homocysteine (R08774). Catalysed by demethylmenaquinone methyltransferase / 2-methoxy-6-polyprenyl-1,4-benzoquinol methylase: ubiE.
